# Endocytosis - Hemitrygon akajei (red stingray)
KEGG pathway haka04144
Organism: Hemitrygon akajei (red stingray) (Eukaryotes > Animals > other Vertebrates > Cartilaginous fishes)
Derived from the reference map by orthology, which does not show that the pathway is active here.
Class: Cellular Processes > Transport and catabolism

Endocytosis is a mechanism for cells to remove ligands, nutrients, and plasma membrane (PM) proteins, and lipids from the cell surface, bringing them into the cell interior. Transmembrane proteins entering through clathrin-dependent endocytosis (CDE) have sequences in their cytoplasmic domains that bind to the APs (adaptor-related protein complexes) and enable their rapid removal from the PM. In addition to APs and clathrin, there are numerous accessory proteins including dynamin. Depending on the various proteins that enter the endosome membrane, these cargoes are sorted to distinct destinations. Some cargoes, such as nutrient receptors, are recycled back to the PM. Ubiquitylated membrane proteins, such as activated growth-factor receptors, are sorted into intraluminal vesicles and eventually end up in the lysosome lumen via multivesicular endosomes (MVEs). There are distinct mechanisms of clathrin-independent endocytosis (CIE) depending upon the cargo and the cell type.

Interactions and regulation (reference wiring, genes placed by orthology)
* Key: -> activation, -| inhibition, => induced expression, =| repressed expression, --- binding, -+- dissociation, ..> indirect effect, -/- lost interaction, ... state change.
* tgfbr1b/tgfbr2b/tgfbr2l phosphorylates smad2/smad3b
* the complex of sh3kbp1 + sh3gl3a group (sh3gl3a, 140729188 [SH3GL], 140739988 [SH3GL], 140736735 [SH3GLB1], 140731117 [SH3GLB2]) + cbl/cblc --- egfra group (egfra, pdgfra, igf1ra, 140731541 [FGFR2], 140726206 [FGFR3], 140739450 [FGFR4])
* the complex of epn1a/epn2/140719446 [EPN] + eps15/eps15l1a --- egfra group
* the complex of cltb group (cltb, cltcl1, 140726223 [CLTA], 140731599 [CLTC]) + ap2a1 group (ap2a1, ap2b1, ap2s1, 140725777 [AP2M1]) --- 140737334 [EHD2]
* cbl group (cbl, cblc, nedd4l, mdm2, traf6, rnf41, smurf2, smurf1, 140718660 [NEDD4], 140736202 [ITCH], 140727045 [WWP1]) ubiquitinates egfra group
* dab2 --- ldlra
* grk1a group (grk1a, grk3, 140725682 [GRK1_7], 140734981 [GRK4_5_6]) phosphorylates 140714465 [CXCR4]
* rhoaa/rhocb/140715933 [RHOA] --- 140718966 [IL2RB]
* 140736124 [SRC] phosphorylates cav3/140716006 [CAV3]
* 140717676 [EHD1] --- rab11fip2/140735803 [RAB11FIP1_2_5]
* rab11fip2/140735803 [RAB11FIP1_2_5] --- rab11a group (rab11a, 140735818 [RAB11A], 140739946 [RAB11B], 140739947 [RAB11B])
* chmp7 --- 140726951 [CHMP4C]
* 140726951 [CHMP4C] --- pdcd6ip
* chmp1b/chmp1a --- chmp2a/140727589 [CHMP2B]
* hgs --- stam2/140732252 [STAM]

Genes
* pip5k1ba (140729102): 1-phosphatidylinositol-4-phosphate 5-kinase [K00889; EC 2.7.1.68]
* 140735882: 1-phosphatidylinositol-4-phosphate 5-kinase [K00889; EC 2.7.1.68]
* 140739968: 1-phosphatidylinositol-4-phosphate 5-kinase [K00889; EC 2.7.1.68]
* 140725682: rhodopsin kinase [K00909; EC 2.7.11.14]
* grk1a (140727986): rhodopsin kinase [K00909; EC 2.7.11.14]
* grk3 (140738448): beta-adrenergic-receptor kinase [K00910; EC 2.7.11.15]
* 140731261: dynamin 1/3 [K01528; EC 3.6.5.5]
* 140729768: GTPase HRas [K02833]
* traf6 (140729435): TNF receptor-associated factor 6 [K03175; EC 2.3.2.27]
* 140717905: heat shock 70 kDa protein 1-like [K03283]
* 140714465: C-X-C chemokine receptor type 4 [K04189]
* 140732326: partitioning defective protein 3 [K04237]
* egfra (140732158): epidermal growth factor receptor [K04361; EC 2.7.10.1]
* pdgfra (140737887): platelet-derived growth factor receptor alpha [K04363; EC 2.7.10.1]
* tgfbr2b (140713680): TGF-beta receptor type-2 [K04388; EC 2.7.11.30]
* tgfbr2l (140728581): TGF-beta receptor type-2 [K04388; EC 2.7.11.30]
* cdc42 (140718251): cell division control protein 42 [K04393]
* smad2 (140738134): mothers against decapentaplegic homolog 2 [K04500]
* 140715933: Ras homolog gene family, member A [K04513]
* rhoaa (140716057): Ras homolog gene family, member A [K04513]
* rhocb (140717232): Ras homolog gene family, member A [K04513]
* 140726223: clathrin light chain A [K04644]
* cltb (140739371): clathrin light chain B [K04645]
* cltcl1 (140730883): clathrin heavy chain [K04646]
* 140731599: clathrin heavy chain [K04646]
* tgfbr1b (140716778): TGF-beta receptor type-1 [K04674; EC 2.7.11.30]
* smurf2 (140714792): E3 ubiquitin ligase SMURF1/2 [K04678; EC 2.3.2.26]
* smurf1 (140735510): E3 ubiquitin ligase SMURF1/2 [K04678; EC 2.3.2.26]
* zfyve9a (140736953): MAD, mothers against decapentaplegic interacting protein [K04679]
* zfyve16 (140739249): MAD, mothers against decapentaplegic interacting protein [K04679]
* stam2 (140728018): signal transducing adaptor molecule [K04705]
* 140732252: signal transducing adaptor molecule [K04705]
* cbl (140716873): E3 ubiquitin-protein ligase CBL [K04707; EC 2.3.2.27]
* cblc (140732298): E3 ubiquitin-protein ligase CBL [K04707; EC 2.3.2.27]
* 140718966: interleukin 2 receptor beta [K05069]
* igf1ra (140714363): insulin-like growth factor 1 receptor [K05087; EC 2.7.10.1]
* 140731541: tyrosine kinase receptor Cad96Ca isoform X1 [K05093; EC 2.7.10.1]
* 140726206: fibroblast growth factor receptor 3 [K05094; EC 2.7.10.1]
* 140739450: fibroblast growth factor receptor 4 [K05095; EC 2.7.10.1]
* 140736202: E3 ubiquitin-protein ligase Itchy [K05632; EC 2.3.2.26]
* 140727045: NEDD4-like E3 ubiquitin-protein ligase WWP1 [K05633; EC 2.3.2.26]
* 140736124: tyrosine-protein kinase Src [K05704; EC 2.7.10.2]
* git1 (140731704): G protein-coupled receptor kinase interactor 1 [K05737]
* arpc5lb (140731172): actin related protein 2/3 complex, subunit 5 [K05754]
* 140737095: actin related protein 2/3 complex, subunit 5 [K05754]
* arpc4l (140742045): actin related protein 2/3 complex, subunit 4 [K05755]
* arpc3 (140738387): actin related protein 2/3 complex, subunit 3 [K05756]
* 140735500: actin related protein 2/3 complex, subunit 1A/1B [K05757]
* arpc1b (140735501): actin related protein 2/3 complex, subunit 1A/1B [K05757]
* arpc2 (140728096): actin related protein 2/3 complex, subunit 2 [K05758]
* prkci (140725769): atypical protein kinase C iota type [K06069; EC 2.7.11.13]
* 140725625: transferrin receptor [K06503]
* igf2r (140730764): insulin-like growth factor 2 receptor [K06564]
* mdm2 (140734961): E3 ubiquitin-protein ligase Mdm2 [K06643; EC 2.3.2.27]
* 140719103: Ras-related protein Rab-35 [K07876]
* rab35b (140732954): Ras-related protein Rab-35 [K07876]
* 140732184: Ras-related protein Rab-5A [K07887]
* rab5b (140728325): Ras-related protein Rab-5B [K07888]
* 140741127: Ras-related protein Rab-5B [K07888]
* 140741354: Ras-related protein Rab-5C [K07889]
* rab31 (140728468): Ras-related protein Rab-22 [K07891]
* rab22a (140735914): Ras-related protein Rab-22 [K07891]
* 140716064: ras-related protein rab7-like isoform X1 [K07897; EC 3.6.5.2]
* 140741699: ras-related protein Rab-7a [K07897; EC 3.6.5.2]
* rab8a (140740066): Ras-related protein Rab-8A [K07901]
* rab10 (140733577): Ras-related protein Rab-10 [K07903]
* rab11a (140718689): Ras-related protein Rab-11A [K07904]
* 140735818: Ras-related protein Rab-11A [K07904]
* 140739946: ras-related protein Rab-11B-like [K07905]
* 140739947: ras-related protein Rab-11B [K07905]
* arf1 (140729361): ADP-ribosylation factor 1 [K07937]
* 140741825: ADP-ribosylation factor 4 [K07939]
* 140738814: ADP-ribosylation factor 5 [K07940]
* 140730712: ADP-ribosylation factor 6-like [K07941]
* 140734981: G protein-coupled receptor kinase 5-like [K08291; EC 2.7.11.16]
* dnajc6 (140737056): DnaJ homolog subfamily C member 6 [K09526]
* 140732918: E3 SUMO-protein ligase PML [K10054; EC 2.3.2.-]
* capza1b (140717233): F-actin-capping protein subunit alpha [K10364]
* 140734875: F-actin-capping protein subunit alpha [K10364]
* 140742155: F-actin-capping protein subunit alpha [K10364]
* capzb (140718315): F-actin-capping protein subunit beta [K10365]
* kif5c (140714648): kinesin family member 5 (plus-end-directed kinesin ATPase) [K10396; EC 5.6.1.3]
* 140732318: kinesin family member 5 (plus-end-directed kinesin ATPase) [K10396; EC 5.6.1.3]
* kif5ab (140741256): kinesin family member 5 (plus-end-directed kinesin ATPase) [K10396; EC 5.6.1.3]
* 140718660: E3 ubiquitin-protein ligase NEDD4 [K10591; EC 2.3.2.26]
* sh3gl3a (140718824): endophilin-A [K11247]
* 140729188: endophilin-A [K11247]
* 140739988: endophilin-A [K11247]
* 140736735: endophilin-B1 [K11248]
* ap2a1 (140719424): AP-2 complex subunit alpha [K11824]
* ap2b1 (140731866): AP-2 complex subunit beta-1 [K11825]
* 140725777: AP-2 complex subunit mu-1 [K11826]
* ap2s1 (140716539): AP-2 complex subunit sigma-1 [K11827]
* usp8 (140718708): ubiquitin carboxyl-terminal hydrolase 8 [K11839; EC 3.4.19.12]
* 140733376: STAM-binding protein [K11866; EC 3.4.19.12]
* rnf41 (140741284): E3 ubiquitin-protein ligase NRDP1 [K11981; EC 2.3.2.27]
* hgs (140714773): hepatocyte growth factor-regulated tyrosine kinase substrate [K12182]
* tsg101a (140729499): ESCRT-I complex subunit TSG101 [K12183]
* vps28 (140732496): ESCRT-I complex subunit VPS28 [K12184]
* vps37c (140724481): ESCRT-I complex subunit VPS37 [K12185]
* vps37d (140731809): ESCRT-I complex subunit VPS37 [K12185]
* vps37a (140737858): ESCRT-I complex subunit VPS37 [K12185]
* vps37ba (140738333): ESCRT-I complex subunit VPS37 [K12185]
* snf8 (140741514): ESCRT-II complex subunit VPS22 [K12188]
* vps25 (140741364): ESCRT-II complex subunit VPS25 [K12189]
* vps36 (140726941): ESCRT-II complex subunit VPS36 [K12190]
* chmp2a (140719388): charged multivesicular body protein 2A [K12191]
* 140727589: charged multivesicular body protein 2B [K12192]
* chmp6b (140714753): charged multivesicular body protein 6 [K12195]
* chmp1b (140734549): charged multivesicular body protein 1 [K12197]
* chmp1a (140740787): charged multivesicular body protein 1 [K12197]
* chmp5b (140732094): charged multivesicular body protein 5 [K12198]
* pdcd6ip (140721379): programmed cell death 6-interacting protein [K12200]
* 140737334: EH domain-containing protein 2 [K12469]
* sh3kbp1 (140727910): SH3 domain-containing kinase-binding protein 1 [K12470]
* epn1a (140716048): epsin [K12471]
* 140719446: epsin [K12471]
* epn2 (140735325): epsin [K12471]
* eps15 (140736959): epidermal growth factor receptor substrate 15 [K12472]
* eps15l1a (140740036): epidermal growth factor receptor substrate 15 [K12472]
* ldlra (140740120): low-density lipoprotein receptor [K12473]
* dab2 (140728896): disabled homolog 2 [K12475]
* 140725228: EH domain-containing protein 4 [K12477]
* eea1 (140738570): early endosome antigen 1 [K12478]
* vps45 (140735732): vacuolar protein sorting-associated protein 45 [K12479]
* 140714001: Rab GTPase-binding effector protein 1 [K12480]
* rabep1 (140731897): Rab GTPase-binding effector protein 1 [K12480]
* rufy2 (140715244): RUN and FYVE domain-containing protein 1/2 [K12482]
* rufy1 (140739334): RUN and FYVE domain-containing protein 1/2 [K12482]
* 140717676: EH domain-containing protein 1 [K12483]
* rab11fip2 (140715510): Rab11 family-interacting protein 1/2/5 [K12484]
* 140735803: Rab11 family-interacting protein 1/2/5 [K12484]
* 140714846: Rab11 family-interacting protein 3/4 [K12485]
* rab11fip3 (140735225): Rab11 family-interacting protein 3/4 [K12485]
* 140719809: stromal membrane-associated protein [K12486]
* smap1 (140733316): stromal membrane-associated protein [K12486]
* git2a (140738494): G protein-coupled receptor kinase interactor 2 [K12487]
* 140719622: Arf-GAP with SH3 domain, ANK repeat and PH domain-containing protein [K12488]
* 140731478: Arf-GAP with SH3 domain, ANK repeat and PH domain-containing protein [K12488]
* asap2a (140733482): Arf-GAP with SH3 domain, ANK repeat and PH domain-containing protein [K12488]
* unm_sa1614 (140736244): Arf-GAP with SH3 domain, ANK repeat and PH domain-containing protein [K12488]
* 140718342: arf-GAP with coiled-coil, ANK repeat and PH domain-containing protein 3-like [K12489]
* 140725567: arf-GAP with coiled-coil, ANK repeat and PH domain-containing protein 2-like isoform X1 [K12489]
* 140729345: arf-GAP with coiled-coil, ANK repeat and PH domain-containing protein 2-like [K12489]
* arap3 (140739248): Arf-GAP with Rho-GAP domain, ANK repeat and PH domain-containing protein 3 [K12490]
* agap3 (140727526): Arf-GAP with GTPase, ANK repeat and PH domain-containing protein 1/3/4/5/6/9/11 [K12491]
* agap1 (140728224): Arf-GAP with GTPase, ANK repeat and PH domain-containing protein 1/3/4/5/6/9/11 [K12491]
* 140741309: Arf-GAP with GTPase, ANK repeat and PH domain-containing protein 1/3/4/5/6/9/11 [K12491]
* arfgap1 (140736063): ADP-ribosylation factor GTPase-activating protein 1 [K12492]
* arfgap2 (140734796): ADP-ribosylation factor GTPase-activating protein 2/3 [K12493]
* 140734818: IQ motif and SEC7 domain-containing protein [K12495]
* iqsec1b (140741777): IQ motif and SEC7 domain-containing protein [K12495]
* bin1a (140714333): amphiphysin [K12562]
* amph (140717424): amphiphysin [K12562]
* 140716006: caveolin 3 [K12959]
* cav3 (140742119): caveolin 3 [K12959]
* nedd4l (140737645): E3 ubiquitin-protein ligase NEDD4-like [K13305; EC 2.3.2.26]
* folr (140727094): folate receptor [K13649]
* 140727095: folate receptor [K13649]
* pip5kl1 (140731119): phosphatidylinositol-4-phosphate 5-kinase-like protein 1 [K13712; EC 2.7.1.68]
* chmp7 (140733466): charged multivesicular body protein 7 [K15053]
* actr2a (140730573): actin-related protein 2 [K17260]
* snx3 (140733064): sorting nexin-3/12 [K17918]
* 140734233: sorting nexin-3/12 [K17918]
* snx4 (140728582): sorting nexin-4 [K17919]
* 140727089: Arf-GAP with Rho-GAP domain, ANK repeat and PH domain-containing protein 1 [K18439]
* arap2 (140737964): Arf-GAP with Rho-GAP domain, ANK repeat and PH domain-containing protein 2 [K18440]
* arfgef1 (140725494): brefeldin A-inhibited guanine nucleotide-exchange protein [K18442]
* 140736050: brefeldin A-inhibited guanine nucleotide-exchange protein [K18442]
* gbf1 (140714270): Golgi-specific brefeldin A-resistance guanine nucleotide exchange factor 1 [K18443]
* wash1 (140734817): WASH complex subunit 1 [K18461]
* washc2c (140714211): WASH complex subunit 2 [K18462]
* washc3 (140734977): WASH complex subunit 3 [K18463]
* washc5 (140731263): WASH complex subunit 5 [K18464]
* washc4 (140738534): WASH complex subunit 4 [K18465]
* vps26a (140715252): vacuolar protein sorting-associated protein 26A/B [K18466]
* 140716961: vacuolar protein sorting-associated protein 26A/B [K18466]
* vps29 (140738396): vacuolar protein sorting-associated protein 29 [K18467]
* vps35 (140740681): vacuolar protein sorting-associated protein 35 [K18468]
* 140728604: actin-related protein 3 [K18584]
* actr3b (140732372): actin-related protein 3 [K18584]
* prkcz (140718429): atypical protein kinase C zeta type [K18952; EC 2.7.11.13]
* sparta (140726908): spartin [K19366]
* spg21 (140718809): maspardin [K19367]
* zfyve27 (140715190): protrudin [K19368]
* wipf1b (140728449): WAS/WASL-interacting protein [K19475]
* wipf2b (140741320): WAS/WASL-interacting protein [K19475]
* ist1 (140740761): vacuolar protein sorting-associated protein IST1 [K19476]
* 140731117: endophilin-B2 [K21269]
* dnm3a (140737256): dynamin 2 [K23484; EC 3.6.5.5]
* dnm2a (140740217): dynamin 2 [K23484; EC 3.6.5.5]
* smad3b (140718639): mothers against decapentaplegic homolog 3 [K23605]
* 140734722: neural Wiskott-Aldrich syndrome protein [K23612]
* 140726951: charged multivesicular body protein 4C [K24782]
